Protein biosynthesis > ribosome biogenesis > small ribosomal subunit (SSU) > SSU proteome > component uS7
Spirodela polyrhiza, MapMan bin assignment (MapMan store resource 545)

Identifier: 17.1.3.1.8
Parent bin: Protein biosynthesis > ribosome biogenesis > small ribosomal subunit (SSU) > SSU proteome

Genes assigned to this bin (3):
- spipo31g0013800
- spipo9g0068500
- spipo7g0056100
